Sme2.5_00193.1_g00016.1 targets (part 3 of 3)
Solanum melongena, PlantRegMap

Method: promoter scan with the factor's binding motif, no further support

Genes with the motif in their promoter, continued:
Sme2.5_18082.1_g00002.1, Sme2.5_02782.1_g00005.1, Sme2.5_05149.1_g00001.1, Sme2.5_01940.1_g00007.1, Sme2.5_10151.1_g00001.1, Sme2.5_01684.1_g00003.1, Sme2.5_16184.1_g00004.1, Sme2.5_03031.1_g00004.1, Sme2.5_05597.1_g00004.1, Sme2.5_18505.1_g00001.1, Sme2.5_00759.1_g00005.1, Sme2.5_02784.1_g00002.1, Sme2.5_24023.1_g00001.1, Sme2.5_04872.1_g00001.1, Sme2.5_00120.1_g00015.1, Sme2.5_06405.1_g00005.1, Sme2.5_00821.1_g00005.1, Sme2.5_04817.1_g00002.1
